A KEGG organism pathway
Organism: Kalymmatonema gypsitolerans (Prokaryotes > Bacteria > Cyanobacteriota > Kalymmatonema)
The steps and any description are KEGG's general ones. This genome's genes are matched to them by orthology.

Reactions:
- UDP-N-acetyl-alpha-D-glucosamine => UDP-N-acetyl-3-(1-carboxyvinyl)-D-glucosamine. Phosphoenolpyruvate + UDP-N-acetyl-alpha-D-glucosamine <=> UDP-N-acetyl-3-(1-carboxyvinyl)-D-glucosamine + Orthophosphate (R00660, EC 2.5.1.7). Catalysed by UDP-N-acetylglucosamine 1-carboxyvinyltransferase: NIES4073_34850.
- UDP-N-acetyl-3-(1-carboxyvinyl)-D-glucosamine => UDP-N-acetylmuramate. UDP-N-acetylmuramate + NAD+ <=> UDP-N-acetyl-3-(1-carboxyvinyl)-D-glucosamine + NADH + H+ (R03191, EC 1.3.1.98). Catalysed by UDP-N-acetylmuramate dehydrogenase: NIES4073_74160.
- UDP-N-acetylmuramate => UDP-N-acetylmuramoyl-L-alanine. ATP + UDP-N-acetylmuramate + L-Alanine <=> ADP + Orthophosphate + UDP-N-acetylmuramoyl-L-alanine (R03193, EC 6.3.2.8). Catalysed by UDP-N-acetylmuramate--alanine ligase: NIES4073_74170.
- UDP-N-acetylmuramoyl-L-alanine => UDP-N-acetylmuramoyl-L-alanyl-D-glutamate. ATP + UDP-N-acetylmuramoyl-L-alanine + D-Glutamate <=> ADP + Orthophosphate + UDP-N-acetylmuramoyl-L-alanyl-D-glutamate (R02783, EC 6.3.2.9). Catalysed by UDP-N-acetylmuramoylalanine--D-glutamate ligase: NIES4073_24250.
- UDP-N-acetylmuramoyl-L-alanyl-gamma-D-glutamyl-L-lysine + D-Alanyl-D-alanine => UDPMurNAc(oyl-L-Ala-D-gamma-Glu-L-Lys-D-Ala-D-Ala). ATP + UDP-N-acetylmuramoyl-L-alanyl-gamma-D-glutamyl-L-lysine + D-Alanyl-D-alanine <=> ADP + Orthophosphate + UDPMurNAc(oyl-L-Ala-D-gamma-Glu-L-Lys-D-Ala-D-Ala) (R04573, EC 6.3.2.10). Catalysed by UDP-N-acetylmuramoyl-tripeptide--D-alanyl-D-alanine ligase: NIES4073_19310.
- UDPMurNAc(oyl-L-Ala-D-gamma-Glu-L-Lys-D-Ala-D-Ala) + di-trans,poly-cis-Undecaprenyl phosphate => MurAc(oyl-L-Ala-D-gamma-Glu-L-Lys-D-Ala-D-Ala)-diphospho-undecaprenol. UDPMurNAc(oyl-L-Ala-D-gamma-Glu-L-Lys-D-Ala-D-Ala) + di-trans,poly-cis-Undecaprenyl phosphate <=> UMP + MurAc(oyl-L-Ala-D-gamma-Glu-L-Lys-D-Ala-D-Ala)-diphospho-undecaprenol (R05629, EC 2.7.8.13). Catalysed by phospho-N-acetylmuramoyl-pentapeptide-transferase: mraY (NIES4073_71430).
- MurAc(oyl-L-Ala-D-gamma-Glu-L-Lys-D-Ala-D-Ala)-diphospho-undecaprenol => Undecaprenyl-diphospho-N-acetylmuramoyl-(N-acetylglucosamine)-L-alanyl-gamma-D-glutamyl-L-lysyl-D-alanyl-D-alanine. MurAc(oyl-L-Ala-D-gamma-Glu-L-Lys-D-Ala-D-Ala)-diphospho-undecaprenol + UDP-N-acetyl-alpha-D-glucosamine <=> Undecaprenyl-diphospho-N-acetylmuramoyl-(N-acetylglucosamine)-L-alanyl-gamma-D-glutamyl-L-lysyl-D-alanyl-D-alanine + UDP (R05662, EC 2.4.1.227). Catalysed by UDP-N-acetylglucosamine--N-acetylmuramyl-(pentapeptide) pyrophosphoryl-undecaprenol N-acetylglucosamine transferase: NIES4073_29260.
- Undecaprenyl-diphospho-N-acetylmuramoyl-(N-acetylglucosamine)-L-alanyl-gamma-D-glutamyl-L-lysyl-D-alanyl-D-alanine => Undecaprenyl-diphospho-N-acetylmuramoyl-(N-acetylglucosamine)-L-alanyl-D-isoglutaminyl-L-lysyl-D-alanyl-D-alanine. ATP + Undecaprenyl-diphospho-N-acetylmuramoyl-(N-acetylglucosamine)-L-alanyl-gamma-D-glutamyl-L-lysyl-D-alanyl-D-alanine + Ammonia <=> ADP + Orthophosphate + Undecaprenyl-diphospho-N-acetylmuramoyl-(N-acetylglucosamine)-L-alanyl-D-isoglutaminyl-L-lysyl-D-alanyl-D-alanine (R05030, EC 6.3.5.13). Catalysed by lipid II isoglutaminyl synthase (glutamine-hydrolysing): NIES4073_80830; lipid II isoglutaminyl synthase (glutamine-hydrolysing): NIES4073_80810.
- UDP-N-acetylmuramoyl-L-alanyl-D-glutamate => UDP-N-acetylmuramoyl-L-alanyl-gamma-D-glutamyl-meso-2,6-diaminopimelate. ATP + UDP-N-acetylmuramoyl-L-alanyl-D-glutamate + meso-2,6-Diaminoheptanedioate <=> ADP + Orthophosphate + UDP-N-acetylmuramoyl-L-alanyl-gamma-D-glutamyl-meso-2,6-diaminopimelate (R02788, EC 6.3.2.13). Catalysed by UDP-N-acetylmuramoyl-L-alanyl-D-glutamate--2,6-diaminopimelate ligase: NIES4073_46700.
- UDP-N-acetylmuramoyl-L-alanyl-gamma-D-glutamyl-meso-2,6-diaminopimelate + D-Alanyl-D-alanine => UDP-N-acetylmuramoyl-L-alanyl-D-glutamyl-6-carboxy-L-lysyl-D-alanyl-D-alanine. ATP + UDP-N-acetylmuramoyl-L-alanyl-gamma-D-glutamyl-meso-2,6-diaminopimelate + D-Alanyl-D-alanine <=> ADP + Orthophosphate + UDP-N-acetylmuramoyl-L-alanyl-D-glutamyl-6-carboxy-L-lysyl-D-alanyl-D-alanine (R04617, EC 6.3.2.10). Catalysed by UDP-N-acetylmuramoyl-tripeptide--D-alanyl-D-alanine ligase: NIES4073_19310.
- UDP-N-acetylmuramoyl-L-alanyl-D-glutamyl-6-carboxy-L-lysyl-D-alanyl-D-alanine + di-trans,poly-cis-Undecaprenyl phosphate => Undecaprenyl-diphospho-N-acetylmuramoyl-L-alanyl-D-glutamyl-meso-2,6-diaminopimeloyl-D-alanyl-D-alanine. UDP-N-acetylmuramoyl-L-alanyl-D-glutamyl-6-carboxy-L-lysyl-D-alanyl-D-alanine + di-trans,poly-cis-Undecaprenyl phosphate <=> UMP + Undecaprenyl-diphospho-N-acetylmuramoyl-L-alanyl-D-glutamyl-meso-2,6-diaminopimeloyl-D-alanyl-D-alanine (R05630, EC 2.7.8.13). Catalysed by phospho-N-acetylmuramoyl-pentapeptide-transferase: mraY.
- Undecaprenyl-diphospho-N-acetylmuramoyl-L-alanyl-D-glutamyl-meso-2,6-diaminopimeloyl-D-alanyl-D-alanine => Undecaprenyl-diphospho-N-acetylmuramoyl-(N-acetylglucosamine)-L-alanyl-D-glutamyl-meso-2,6-diaminopimeloyl-D-alanyl-D-alanine. Undecaprenyl-diphospho-N-acetylmuramoyl-L-alanyl-D-glutamyl-meso-2,6-diaminopimeloyl-D-alanyl-D-alanine + UDP-N-acetyl-alpha-D-glucosamine <=> Undecaprenyl-diphospho-N-acetylmuramoyl-(N-acetylglucosamine)-L-alanyl-D-glutamyl-meso-2,6-diaminopimeloyl-D-alanyl-D-alanine + UDP (R05032, EC 2.4.1.227). Catalysed by UDP-N-acetylglucosamine--N-acetylmuramyl-(pentapeptide) pyrophosphoryl-undecaprenol N-acetylglucosamine transferase: NIES4073_29260.
- UDP-N-acetyl-3-(1-carboxyvinyl)-D-glucosamine => UDP-N-acetylmuramate. UDP-N-acetylmuramate + NADP+ <=> UDP-N-acetyl-3-(1-carboxyvinyl)-D-glucosamine + NADPH + H+ (R03192, EC 1.3.1.98). Catalysed by UDP-N-acetylmuramate dehydrogenase: NIES4073_74160.
- D-Alanine <=> D-Alanyl-D-alanine. ATP + 2 D-Alanine <=> ADP + Orthophosphate + D-Alanyl-D-alanine (R01150, EC 6.3.2.4). Catalysed by D-alanine-D-alanine ligase: NIES4073_83650.
- trans,trans-Farnesyl diphosphate => di-trans,poly-cis-Undecaprenyl diphosphate. trans,trans-Farnesyl diphosphate + 8 Isopentenyl diphosphate <=> di-trans,poly-cis-Undecaprenyl diphosphate + 8 Diphosphate (R06447, EC 2.5.1.31). Catalysed by undecaprenyl diphosphate synthase: NIES4073_07790.
- di-trans,poly-cis-Undecaprenyl diphosphate => di-trans,poly-cis-Undecaprenyl phosphate. di-trans,poly-cis-Undecaprenyl diphosphate + H2O <=> di-trans,poly-cis-Undecaprenyl phosphate + Orthophosphate (R05627, EC 3.6.1.27). Catalysed by undecaprenyl-diphosphatase: NIES4073_08810, uppP (NIES4073_08820).

Other genes on the map:
- NIES4073_06350: penicillin-binding protein 1A [K05366; EC 2.4.99.28, 3.4.16.4]
- NIES4073_20980: D-alanyl-D-alanine carboxypeptidase\/D-alanyl-D-alanine-endopeptidase [K07259; EC 3.4.16.4, 3.4.21.-]
- NIES4073_26570: penicillin-binding protein 1A [K05366; EC 2.4.99.28, 3.4.16.4]
- NIES4073_30410: peptidoglycan glycosyltransferase [K03588; EC 2.4.99.28]
- NIES4073_31620: penicillin-binding protein 1C [K05367; EC 2.4.99.28]
- NIES4073_32060: cell division protein FtsI (penicillin-binding protein 3) [K03587; EC 3.4.16.4]
- NIES4073_52620: penicillin-binding protein 2 [K05515; EC 3.4.16.4]
- NIES4073_52640: peptidase M15B and M15C, D,D-carboxypeptidase VanY\/endolysin [K07260; EC 3.4.17.14]
- NIES4073_70420: peptidoglycan glycosyltransferase [K05837; EC 2.4.99.28]

Compounds on the reference map, across all species:
UDP-N-acetyl-alpha-D-glucosamine; D-Alanine; trans,trans-Farnesyl diphosphate; UDP-N-acetylmuramoyl-L-alanyl-D-glutamate; D-Alanyl-D-alanine; UDP-N-acetylmuramate; UDP-N-acetylmuramoyl-L-alanine; di-trans,poly-cis-Undecaprenyl diphosphate; UDP-N-acetyl-3-(1-carboxyvinyl)-D-glucosamine; UDPMurNAc(oyl-L-Ala-D-gamma-Glu-L-Lys-D-Ala-D-Ala); MurAc(oyl-L-Ala-D-gamma-Glu-L-Lys-D-Ala-D-Ala)-diphospho-undecaprenol; UDP-N-acetylmuramoyl-L-alanyl-gamma-D-glutamyl-meso-2,6-diaminopimelate; UDP-N-acetylmuramoyl-L-alanyl-D-glutamyl-6-carboxy-L-lysyl-D-alanyl-D-alanine; UDP-N-acetylmuramoyl-L-alanyl-gamma-D-glutamyl-L-lysine; Undecaprenyl-diphospho-N-acetylmuramoyl-(N-acetylglucosamine)-L-alanyl-gamma-D-glutamyl-L-lysyl-D-alanyl-D-alanine; Undecaprenyl-diphospho-N-acetylmuramoyl-(N-acetylglucosamine)-L-alanyl-D-isoglutaminyl-L-lysyl-D-alanyl-D-alanine; Undecaprenyl-diphospho-N-acetylmuramoyl-(N-acetylglucosamine)-L-alanyl-D-isoglutaminyl-L-lysyl-(glycyl)5-D-alanyl-D-alanine; Crosslinked peptidoglycan; Undecaprenyl-diphospho-N-acetylmuramoyl-L-alanyl-D-glutamyl-meso-2,6-diaminopimeloyl-D-alanyl-D-alanine; Undecaprenyl-diphospho-N-acetylmuramoyl-(N-acetylglucosamine)-L-alanyl-D-glutamyl-meso-2,6-diaminopimeloyl-D-alanyl-D-alanine; Undecaprenyl-diphospho-N-acetylmuramoyl-(N-acetylglucosamine)-L-alanyl-D-isoglutaminyl-L-lysyl-(glycyl)-D-alanyl-D-alanine; Undecaprenyl-diphospho-N-acetylmuramoyl-(N-acetylglucosamine)-L-alanyl-D-isoglutaminyl-L-lysyl-(glycyl)3-D-alanyl-D-alanine; Undecaprenyl-diphospho-N-acetylmuramoyl-(N-acetylglucosamine)-L-alanyl-gamma-D-glutamyl-L-lysyl-(L-alanyl-L-alanyl)-D-alanyl-D-alanine; Undecaprenyl-diphospho-N-acetylmuramoyl-(N-acetylglucosamine)-L-alanyl-gamma-D-glutamyl-L-lysyl-(L-alanyl)-D-alanyl-D-alanine; di-trans,poly-cis-Undecaprenyl phosphate; di-trans,poly-cis-Undecaprenol; UDP-N-acetyl-alpha-D-muramoyl-L-alanyl-L-glutamate

The pathway described above: Peptidoglycan biosynthesis - Kalymmatonema gypsitolerans
KEGG pathway scys00550
Class: Metabolism > Glycan biosynthesis and metabolism

Peptidoglycan is a macromolecule made of long aminosugar strands cross-linked by short peptides. It forms the cell wall in bacteria surrounding the cytoplasmic membrane. The glycan strands are typically comprised of repeating N-acetylglucosamine (GlcNAc) and N-acetylmuramic acid (MurNAc) disaccharides. Each MurNAc is linked to a peptide of three to five amino acid residues. Disaccharide subunits are first assembled on the cytoplasmic side of the bacterial membrane on a polyisoprenoid anchor (lipid I and II). Polymerization of disaccharide subunits by transglycosylases and cross-linking of glycan strands by transpeptidases occur on the other side of the membrane. Bacterial cell wall biosynthesis inhibitors form a major class of antibiotics.

Related pathways:
- D-Amino acid metabolism; Amino sugar and nucleotide sugar metabolism; Terpenoid backbone biosynthesis
